Selenocysteinyl-tRNA(Sec) biosynthesis in Mesorhizobium metallidurans STM 2683

Class: Aminoacyl-tRNA biosynthesis. Proteins placed by automatic annotation (unreviewed entries).

Sub-pathway: L-seryl-tRNA(Sec) from L-serine and tRNA(Sec)
Step 1 of 1: serine--tRNA ligase (EC 6.1.1.11). Genes: serS (MESS2_560010, M5ET34)
  tRNA(Ser) + L-serine + ATP = L-seryl-tRNA(Ser) + AMP + diphosphate + H(+) [RHEA:12292]
  tRNA(Sec) + L-serine + ATP = L-seryl-tRNA(Sec) + AMP + diphosphate + H(+) [RHEA:42580]
